LPS lipid A biosynthesis in Helicobacter enhydrae

Class: Bacterial outer membrane biogenesis. Proteins placed by automatic annotation (unreviewed entries).

Member: glucosamine-1-phosphate N-acetyltransferase (EC 2.3.1.157); UDP-N-acetylglucosamine diphosphorylase (EC 2.7.7.23). Genes: glmU (BBW65_06245, A0A1B1U6N4)
  alpha-D-glucosamine 1-phosphate + acetyl-CoA = N-acetyl-alpha-D-glucosamine 1-phosphate + CoA + H(+) [RHEA:13725]
  N-acetyl-alpha-D-glucosamine 1-phosphate + UTP + H(+) = UDP-N-acetyl-alpha-D-glucosamine + diphosphate [RHEA:13509]
Member: UDP-3-O-(3-hydroxymyristoyl)glucosamine N-acyltransferase (EC 2.3.1.191). Genes: lpxD (BBW65_03175, A0A1B1U4Y6)
  a UDP-3-O-[(3R)-3-hydroxyacyl]-alpha-D-glucosamine + a (3R)-hydroxyacyl-[ACP] = a UDP-2-N,3-O-bis[(3R)-3-hydroxyacyl]-alpha-D-glucosamine + holo-[ACP] + H(+) [RHEA:53836]
